Organism: Massiliimicrobium timonense. Proteins placed by automatic annotation (unreviewed entries).

Other members. Genes: B5E75_00665 (A0A1Y4T626)

Pathway: butanoate metabolism (lipid metabolism) in Massiliimicrobium timonense.
